Gut microbiome atlas model msp_1041: Starch and sucrose metabolism
Organism: unclassified Blautia (metagenomic species pangenome msp_1041)
16 reactions.
The model file names no subsystems; reactions are grouped by the subsystem or pathway that their identifiers have in BiGG, VMH, KEGG or MetaCyc, so a group may be only a fragment of its pathway.

reaction | equation | compartment | EC | gene rule | PMID
rxn00020: beta-D-Glucoside glucohydrolase | H2O + CELB → 2 beta-D-Glucose | cytosol | 3.2.1.21 | - | -
rxn00222: 1,4-beta-D-Glucan glucohydrolase | H2O + CELB → 2 D-Glucose | cytosol | 3.2.1.74, 3.2.1.21 | - | -
rxn08126: Amylomaltase (maltotriose) | Maltose + Amylotriose ⇌ D-Glucose + Maltotetraose | cytosol | 2.4.1.25 | - | -
rxn08127: Amylomaltase (maltotetraose) | Maltose + Maltotetraose ⇌ D-Glucose + Maltopentaose | cytosol | 2.4.1.25 | - | -
rxn08128: Amylomaltase (maltopentaose) | Maltose + Maltopentaose ⇌ D-Glucose + Maltohexaose | cytosol | 2.4.1.25 | - | -
rxn01967: beta-D-Glucose 1-phosphate 1,6-phosphomutase | beta-D-Glucose 1-phosphate ⇌ beta-D-Glucose 6-phosphate | cytosol | 5.4.2.6 | - | -
rxn02760: Sucrose 6-phosphate fructohydrolase | H2O + 6-Phosphosucrose → D-glucose-6-phosphate + D-Fructose | cytosol | 3.2.1.26 | - | -
rxn06094: Dextrin 6-alpha-D-glucanohydrolase | H2O + Starch → D-Glucose + Amylose | cytosol | 3.2.1.33 | - | -
rxn06096: 1,4-alpha-D-Glucan:orthophosphate alpha-D-glucosyltransferase | Phosphate + H+ + Starch ⇌ Glucose-1-phosphate + Amylose | cytosol | 2.4.1.1 | - | -
rxn00695: ATP:alpha-D-glucose-1-phosphate adenyltransferase | ATP + Glucose-1-phosphate ⇌ PPi + ADPglucose | cytosol | 2.7.7.27 | - | -
rxn06316: Cyclomaltodextrin dextrin-hydrolase (decyclizing) | H2O + Cyclomaltodextrin → Maltodextrin | cytosol | 3.2.1.54 | - | -
rxn06403: D-Glucoside glucohydrolase | H2O + D-Glucoside → D-Glucose + ROH | cytosol | 3.2.1.21 | - | -
rxn11965 | H+ + TRHL + Protein N-pros-phosphohistidine → Trehalose 6-phosphate + Protein histidine | cytosol | 2.7.1.69 | - | -
rxn06097: 1,4-alpha-D-Glucan maltohydrolase | Starch → 4 D-Glucose + Maltose | cytosol | 3.2.1.2 | - | -
rxn00022: alpha-D-Glucoside glucohydrolase | H2O + Maltose → 2 D-Glucose | cytosol | 3.2.1.20 | - | -
rxn06592: Protein-N(pai)-phosphohistidine:sugar N(pai)-phosphotransferase | H+ + Maltose + Protein N-pros-phosphohistidine → maltose-6-phosphate + Protein histidine | cytosol | 2.7.1.69 | - | -